A KEGG organism pathway
Organism: Simiduia litorea (Prokaryotes > Bacteria > other Gammaproteobacteria > Simiduia)
The steps and any description are KEGG's general ones. This genome's genes are matched to them by orthology.
Only part of this genome's gene assignments is listed here.

Interactions and regulation (reference wiring, genes placed by orthology):
* beta-Lactam antibiotics inhibits mrdA, ftsI and the complex of vmeQ group (vmeQ, R50072_06690 [acrB], R50072_25950 [acrB], R50072_38520 [acrB]) + R50072_06680 [acrA]/R50072_25940 [acrA]/R50072_31900 [acrA] + R50072_36060 [tolC].
* beta-Lactam antibiotics indirectly activates R50072_10220 [ampG].
* R50072_10220 [ampG] indirectly activates nagZ.

Genes:
* nagZ (R50072_16290): beta-N-acetylhexosaminidase [K01207; EC 3.2.1.52]
* R50072_06680: efflux RND transporter periplasmic adaptor subunit [K03585]
* R50072_25940: efflux RND transporter periplasmic adaptor subunit [K03585]
* R50072_31900: efflux RND transporter periplasmic adaptor subunit [K03585]
* ftsI (R50072_09890): cell division protein FtsI (penicillin-binding protein 3) [K03587; EC 3.4.16.4]
* mrdA (R50072_28850): penicillin-binding protein 2 [K05515; EC 3.4.16.4]
* R50072_10220: MFS transporter [K08218]
* R50072_36060: TolC family outer membrane protein [K12340]
* R50072_06690: efflux RND transporter permease subunit [K18138]
* R50072_25950: efflux RND transporter permease subunit [K18138]
* vmeQ (R50072_31910): (GenBank) efflux RND transporter permease subunit VmeQ [K18138]
* R50072_38520: efflux RND transporter permease subunit [K18138]

The pathway described above: beta-Lactam resistance - Simiduia litorea
KEGG pathway slio01501
Class: Human Diseases > Drug resistance: antimicrobial

The beta-lactam antibiotics are the most widely used group of antibiotics, which exert their effect by interfering with the structural crosslinking of peptidoglycans in bacterial cell walls. Over the past decades, a rapid increase in the number of beta-lactam-resistant clinical isolates is observed. Bacterial resistance to beta-lactam antibiotics can be achieved by any of the following strategies: producing inactivating enzymes called beta-lactamases, altering the beta-lactam targets of penicillin-binding proteins (PBPs), reducing transport of beta-lactams into the periplasmic space via changes in porins, and using the mechanisms for exclusion of beta-lactams by way of efflux pumps. Resistance may result from intrinsic properties of organisms, through gene mutations, and through plasmid- and transposon-specified genes.
